Pathway: Aminoacyl-tRNA biosynthesis - Rosistilla oblonga
KEGG pathway rol00970
Organism: Rosistilla oblonga (Prokaryotes > Bacteria > Planctomycetota > Rosistilla)
Derived from the reference map by orthology, which does not show that the pathway is active here.
Class: Genetic Information Processing > Translation

Reactions
L-Tyrosine => L-Tyrosyl-tRNA(Tyr). ATP + L-Tyrosine + tRNA(Tyr) <=> AMP + Diphosphate + L-Tyrosyl-tRNA(Tyr) (R02918, EC 6.1.1.1). Catalysed by tyrosyl-tRNA synthetase: tyrS (CA51_47370).
L-Alanine => L-Alanyl-tRNA. ATP + L-Alanine + tRNA(Ala) <=> AMP + Diphosphate + L-Alanyl-tRNA (R03038, EC 6.1.1.7). Catalysed by alanyl-tRNA synthetase: alaS (CA51_52730).
L-Arginine => L-Arginyl-tRNA(Arg). ATP + L-Arginine + tRNA(Arg) <=> AMP + Diphosphate + L-Arginyl-tRNA(Arg) (R03646, EC 6.1.1.19). Catalysed by arginyl-tRNA synthetase: argS (CA51_31280).
L-Asparagine => L-Asparaginyl-tRNA(Asn). ATP + L-Asparagine + tRNA(Asn) <=> AMP + Diphosphate + L-Asparaginyl-tRNA(Asn) (R03648, EC 6.1.1.22). Catalysed by asparaginyl-tRNA synthetase: asnS (CA51_33330).
L-Asparaginyl-tRNA(Asn) => L-Aspartyl-tRNA(Asn). L-Asparaginyl-tRNA(Asn) + L-Glutamate + Orthophosphate + ADP <=> L-Aspartyl-tRNA(Asn) + L-Glutamine + ATP + H2O (R04212, EC 6.3.5.6). Catalysed by aspartyl-tRNA(Asn)/glutamyl-tRNA(Gln) amidotransferase subunit A: gatA (CA51_03420); aspartyl-tRNA(Asn)/glutamyl-tRNA(Gln) amidotransferase subunit B: gatB (CA51_03430); aspartyl-tRNA(Asn)/glutamyl-tRNA(Gln) amidotransferase subunit C: gatC (CA51_03410).
L-Cysteine => L-Cysteinyl-tRNA(Cys). ATP + L-Cysteine + tRNA(Cys) <=> AMP + Diphosphate + L-Cysteinyl-tRNA(Cys) (R03650, EC 6.1.1.16). Catalysed by cysteinyl-tRNA synthetase: cysS (CA51_08780).
L-Glutamine => Glutaminyl-tRNA. ATP + L-Glutamine + tRNA(Gln) <=> AMP + Diphosphate + Glutaminyl-tRNA (R03652, EC 6.1.1.18). Catalysed by glutaminyl-tRNA synthetase: glnS (CA51_46700).
Glutaminyl-tRNA => L-Glutamyl-tRNA(Gln). Glutaminyl-tRNA + L-Glutamate + Orthophosphate + ADP <=> L-Glutamyl-tRNA(Gln) + L-Glutamine + ATP + H2O (R03905, EC 6.3.5.7). Catalysed by aspartyl-tRNA(Asn)/glutamyl-tRNA(Gln) amidotransferase subunit A: gatA; aspartyl-tRNA(Asn)/glutamyl-tRNA(Gln) amidotransferase subunit B: gatB; aspartyl-tRNA(Asn)/glutamyl-tRNA(Gln) amidotransferase subunit C: gatC.
Glycine => Glycyl-tRNA(Gly). ATP + Glycine + tRNA(Gly) <=> AMP + Diphosphate + Glycyl-tRNA(Gly) (R03654, EC 6.1.1.14). Catalysed by glycyl-tRNA synthetase: glyQS (CA51_06930).
L-Histidine => L-Histidyl-tRNA(His). ATP + L-Histidine + tRNA(His) <=> AMP + Diphosphate + L-Histidyl-tRNA(His) (R03655, EC 6.1.1.21). Catalysed by histidyl-tRNA synthetase: hisS (CA51_47340).
L-Isoleucine => L-Isoleucyl-tRNA(Ile). ATP + L-Isoleucine + tRNA(Ile) <=> AMP + Diphosphate + L-Isoleucyl-tRNA(Ile) (R03656, EC 6.1.1.5). Catalysed by isoleucyl-tRNA synthetase: ileS (CA51_18990).
L-Leucine => L-Leucyl-tRNA. ATP + L-Leucine + tRNA(Leu) <=> AMP + Diphosphate + L-Leucyl-tRNA (R03657, EC 6.1.1.4). Catalysed by leucyl-tRNA synthetase: leuS (CA51_51500).
L-Lysine => L-Lysyl-tRNA. ATP + L-Lysine + tRNA(Lys) <=> AMP + Diphosphate + L-Lysyl-tRNA (R03658, EC 6.1.1.6). Catalysed by lysyl-tRNA synthetase, class II: lysS (CA51_38500).
L-Methionine => L-Methionyl-tRNA. ATP + L-Methionine + tRNA(Met) <=> AMP + Diphosphate + L-Methionyl-tRNA (R03659, EC 6.1.1.10). Catalysed by methionyl-tRNA synthetase: metG (CA51_18160).
L-Methionyl-tRNA + 10-Formyltetrahydrofolate <=> Tetrahydrofolate + N-Formylmethionyl-tRNA (R03940, EC 2.1.2.9). Catalysed by methionyl-tRNA formyltransferase: fmt (CA51_28810).
L-Phenylalanine => L-Phenylalanyl-tRNA(Phe). ATP + L-Phenylalanine + tRNA(Phe) <=> AMP + Diphosphate + L-Phenylalanyl-tRNA(Phe) (R03660, EC 6.1.1.20). Catalysed by phenylalanyl-tRNA synthetase alpha chain: pheS (CA51_15300); phenylalanyl-tRNA synthetase beta chain: pheT (CA51_15310).
L-Proline => L-Prolyl-tRNA(Pro). ATP + L-Proline + tRNA(Pro) <=> AMP + Diphosphate + L-Prolyl-tRNA(Pro) (R03661, EC 6.1.1.15). Catalysed by prolyl-tRNA synthetase: proS (CA51_46680).
L-Serine => L-Seryl-tRNA(Ser). ATP + L-Serine + tRNA(Ser) <=> AMP + Diphosphate + L-Seryl-tRNA(Ser) (R03662, EC 6.1.1.11). Catalysed by seryl-tRNA synthetase: serS (CA51_07170).
L-Threonine => L-Threonyl-tRNA(Thr). ATP + L-Threonine + tRNA(Thr) <=> AMP + Diphosphate + L-Threonyl-tRNA(Thr) (R03663, EC 6.1.1.3). Catalysed by threonyl-tRNA synthetase: thrS (CA51_29500).
L-Tryptophan => L-Tryptophanyl-tRNA(Trp). ATP + L-Tryptophan + tRNA(Trp) <=> AMP + Diphosphate + L-Tryptophanyl-tRNA(Trp) (R03664, EC 6.1.1.2). Catalysed by tryptophanyl-tRNA synthetase: trpS (CA51_25880).
L-Valine => L-Valyl-tRNA(Val). ATP + L-Valine + tRNA(Val) <=> AMP + Diphosphate + L-Valyl-tRNA(Val) (R03665, EC 6.1.1.9). Catalysed by valyl-tRNA synthetase: valS (CA51_24260).
L-Aspartate => L-Aspartyl-tRNA(Asp). tRNA(Asp) + L-Aspartate + ATP <=> L-Aspartyl-tRNA(Asp) + Diphosphate + AMP (R05577, EC 6.1.1.12). Catalysed by aspartyl-tRNA synthetase: aspS (CA51_06120).
L-Glutamate => L-Glutamyl-tRNA(Glu). tRNA(Glu) + L-Glutamate + ATP <=> L-Glutamyl-tRNA(Glu) + Diphosphate + AMP (R05578, EC 6.1.1.17). Catalysed by glutamyl-tRNA synthetase: gltX_1 (CA51_10440), gltX_2 (CA51_33320).
L-Serine => L-Seryl-tRNA(Sec). ATP + L-Serine + tRNA(Sec) <=> AMP + Diphosphate + L-Seryl-tRNA(Sec) (R08218, EC 6.1.1.11). Catalysed by seryl-tRNA synthetase: serS.
L-Seryl-tRNA(Sec) => L-Selenocysteinyl-tRNA(Sec). L-Seryl-tRNA(Sec) + Selenophosphoric acid <=> L-Selenocysteinyl-tRNA(Sec) + Orthophosphate (R08219, EC 2.9.1.1). Catalysed by L-seryl-tRNA(Ser) seleniumtransferase: CA51_25700.

Other genes on the map
CA51_07820: tRNA-Ala [K14218]
CA51_37920: tRNA-Ala [K14218]
CA51_01260: tRNA-Arg [K14219]
CA51_11220: tRNA-Arg [K14219]
CA51_50100: tRNA-Arg [K14219]
CA51_22340: tRNA-Asn [K14220]
CA51_10000: tRNA-Asp [K14221]
CA51_41180: tRNA-Gln [K14223]
CA51_42020: tRNA-Glu [K14224]
CA51_52300: tRNA-Glu [K14224]
CA51_43910: tRNA-Gly [K14225]
CA51_06010: tRNA-Gly [K14225]
CA51_07830: tRNA-Ile [K14227]
CA51_13660: tRNA-Leu [K14228]
CA51_39640: tRNA-Lys [K14229]
CA51_30060: tRNA-Met [K14230]
CA51_44240: tRNA-Met [K14230]
CA51_45610: tRNA-Met [K14230]
CA51_49420: tRNA-Phe [K14231]
CA51_20490: tRNA-Pro [K14232]
CA51_15350: tRNA-Pro [K14232]
CA51_13670: tRNA-Ser [K14233]
CA51_43890: tRNA-Thr [K14234]
CA51_43920: tRNA-Thr [K14234]
CA51_43940: tRNA-Trp [K14235]
CA51_02520: tRNA-Val [K14237]
CA51_51260: tRNA-Val [K14237]
